Biotin biosynthesis in Gymnodinialimonas ceratoperidinii J12C1-MA-4

Genome GCF_019297855.1 (Alphaproteobacteria); 5 of 8 orthologous groups present.

- UbiE, Ubiquinone/menaquinone biosynthesis C-methylase UbiE/MenG (COG2226): KYE46_RS01035 (WP_219002837.1, 249 aa), KYE46_RS08115 (WP_219004817.1, 267 aa)
- CypX, Cytochrome P450 (COG2124; EC 1.14.14.46): KYE46_RS10815 (WP_219000634.1, 452 aa), KYE46_RS11370 (WP_219000732.1, 387 aa), KYE46_RS16940 (WP_219002322.1, 402 aa)
- BioF, 7-keto-8-aminopelargonate synthetase (COG0156; EC 2.3.1.47): KYE46_RS09360 (WP_219000359.1, 400 aa), KYE46_RS11990 (WP_219000849.1, 407 aa)
- BioA, Adenosylmethionine-8-amino-7-oxononanoate aminotransferase (COG0161; EC 2.6.1.62): KYE46_RS04395 (WP_219003730.1, 456 aa), KYE46_RS08215 (WP_219004836.1, 443 aa), KYE46_RS08885 (WP_219000275.1, 443 aa), KYE46_RS14985 (WP_219001628.1, 453 aa)
- BirA2, Biotin-protein ligase (COG0340; EC 6.3.4.15): KYE46_RS14740 (WP_219001556.1, 252 aa)
Not found in this genome: BioW (COG1424), BioD (COG0132), BioB (COG0502)
